Lysine metabolism in Aquimarina spongiae DSM 22623
Subsystem of EMBL GEMs Aquimarina spongiae DSM 22623, a genome-scale metabolic model of Aquimarina spongiae DSM 22623. It holds 16 reactions and 9 genes.
The model file names no subsystems; reactions are grouped by the subsystem or pathway that their identifiers have in BiGG, VMH, KEGG or MetaCyc, so a group may be only a fragment of its pathway.

1. Lysine oxygenase (LYSMO), EC 1.13.12.2
   L-Lysine + O2 → CO2 + H+ + H2O + 5-Aminopentanamide  (cytosol)

2. APENTAMAH, EC 3.5.1.30
   H2O + 5-Aminopentanamide → 5-Aminopentanoate + Ammonia  (cytosol)
   Genes: WP_073316184.1

3. 5-aminopentanoate:2-oxoglutarate aminotransferase (APTNAT), EC 2.6.1.48
   2-Oxoglutarate + 5-Aminopentanoate ⇌ L-Glutamate + 5-Oxopentanoate  (cytosol)

4. 2 aminoadipate transaminase (AATA), EC 2.6.1.39
   L-Glutamate + 2 Oxoadipate ⇌ 2-Oxoglutarate + L 2 Aminoadipate  (cytosol)

5. Glutarate-semialdehyde:NAD+ oxidoreductase (OXPTNDH), EC 1.2.1.20
   H2O + NAD+ + 5-Oxopentanoate → 2 H+ + NADH + Glutarate  (cytosol)
   Genes: WP_073312331.1 or WP_073315762.1 or WP_073316554.1

6. Glutaryl-CoA synthetase (GLCOAS), EC 6.2.1.6
   ATP + CoA + Glutarate → ADP + Phosphate + Glutaryl-CoA  (cytosol)
   Genes: WP_073313189.1

7. Glutaryl-CoA dehydrogenase (citosol) (GLUTCOADHc), EC 1.3.99.7
   FAD + H+ + Glutaryl-CoA → Crotonoyl-CoA + CO2 + FADH2  (cytosol)
   Genes: WP_073321212.1

8. Lysine racemase (LYSRC), EC 5.1.1.9
   L-Lysine ⇌ D-Lysine  (cytosol)

9. D Lysinepyruvate aminotransferase (DLYSPYRAT)
   Pyruvate + D-Lysine ⇌ D-Alanine + 6-Amino-2-oxohexanoate  (cytosol)

10. PPD2CSPp spontaneous cyclization reaction (AOXHEXCYCL)
   6-Amino-2-oxohexanoate ⇌ H2O + Delta1-Piperideine-2-carboxylate  (cytosol)

11. L PipecolateNADP 2 oxidoreductase (1PPDCRc), EC 1.5.1.21
   H+ + NADPH + Delta1-Piperideine-2-carboxylate → NADP+ + L-Pipecolate  (cytosol)

12. L Pipecolateoxygen 1 6 oxidoreductase (LPCOXc), EC 1.5.3.7
   O2 + L-Pipecolate → H+ + Hydrogen peroxide + 2,3,4,5-Tetrahydropyridine-2-carboxylate  (cytosol)

13. AAPSAS (AADSACYCL), EC 1.2.1.31, 1.4.1.18
   H+ + H2O + 2,3,4,5-Tetrahydropyridine-2-carboxylate ⇌ L 2 Aminoadipate 6 semialdehyde  (cytosol)

14. L-aminoadipate-semialdehyde dehydrogenase (NADH) (AASAD3), EC 1.2.1.31
   H2O + NAD+ + L 2 Aminoadipate 6 semialdehyde → 2 H+ + NADH + L 2 Aminoadipate  (cytosol)
   Genes: WP_073315946.1

15. 2 Oxoadipatelipoamde 2 oxidoreductase decarboxylating and acceptor succinylating (OXOADLR), EC 1.2.4.2
   H+ + 2 Oxoadipate + Lipoamide → CO2 + S-Glutaryldihydrolipoamide  (cytosol)
   Genes: WP_073315745.1

16. Glutaryl CoAdihydrolipoamide S succinyltransferase (GLCOASYNT), EC 2.3.1.61
   CoA + S-Glutaryldihydrolipoamide → Dihydrolipoamide + Glutaryl-CoA  (cytosol)
   Genes: WP_073315746.1